tetrahydrofolate biosynthesis in Hypericibacter adhaerens
Subsystem of Hypericibacter-adhaerens (paromita98/RECONSTRUCTION-OF-GENOME-SCALE-METABOLIC-MODEL), a genome-scale metabolic model of Hypericibacter adhaerens. It holds 10 reactions.

- ATP + L-Glutamate + 10-Formyltetrahydrofolate → Phosphate + H+ + ADP + 10-Formyl-THF-L-glutamate in the cytosol. 10-Formyltetrahydrofolate:L-glutamate ligase (ADP-forming) (EC 6.3.2.12), no gene assigned.
- ABEE + 6-hydroxymethyl dihydropterin → H2O + Dihydropteroate in the cytosol. 2-amino-4-hydroxy-6-hydroxymethyl-7,8-dihydropteridine:4-aminobenzoate 2-amino-4-hydroxydihydropteridine-6-methenyltransferase (EC 2.5.1.15), no gene assigned.
- ATP + L-Glutamate + Dihydropteroate → Phosphate + H+ + ADP + Dihydrofolate in the cytosol. 7,8-dihydropteroate:L-glutamate ligase (ADP-forming) (EC 6.3.2.12), no gene assigned.
- NAD + Tetrahydrofolate ⇌ H+ + NADH + Dihydrofolate in the cytosol. 5,6,7,8-Tetrahydrofolate:NAD+ oxidoreductase (EC 1.5.1.3, 1.5.1.4), no gene assigned.
- NADP + Tetrahydrofolate ⇌ H+ + NADPH + Dihydrofolate in the cytosol. 5,6,7,8-Tetrahydrofolate:NADP+ oxidoreductase (EC 1.5.1.3, 1.5.1.4), no gene assigned.
- NAD + Dihydrofolate ⇌ H+ + NADH + Folate in the cytosol. Dihydrofolate:NAD+ oxidoreductase (EC 1.5.1.3, 1.5.1.4), no gene assigned.
- H+ + NADPH + Folate → NADP + Dihydrofolate in the cytosol. Dihydrofolate:NADP+ oxidoreductase (EC 1.5.1.3, 1.5.1.4), no gene assigned.
- 2 H+ + 2 NADPH + Folate → 2 NADP + Tetrahydrofolate in the cytosol. 5,6,7,8-tetrahydrofolate:NADP+ oxidoreductase (EC 1.5.1.3, 1.5.1.4), no gene assigned.
- 2 H+ + 2 NADH + Folate → 2 NAD + Tetrahydrofolate in the cytosol. 5,6,7,8-Tetrahydrofolate:NAD+ oxidoreductase (EC 1.5.1.3, 1.5.1.4), no gene assigned.
- ABEE + 2-Amino-4-hydroxy-6-hydroxymethyl-7-8-dihydropteridinediphosphate → PPi + H+ + Dihydropteroate in the cytosol. 2-amino-4-hydroxy-6-hydroxymethyl-7,8-dihydropteridine-diphosphate:4-aminobenzoate 2-amino-4-hydroxydihydropteridine-6-methenyltransferase (EC 2.5.1.15), no gene assigned.